MapMan bin: RNA processing > RNA 3'-end processing > mRNA polyadenylation > Cleavage and Polyadenylation Specificity Factor (CPSF) complex > nuclease component CPSF73-II
Species: Oryza sativa Kitaake
Database: MapMan bin assignment (PLAZA 5.0)
Identifier: 16.3.1.2.4
Parent bin: RNA processing > RNA 3'-end processing > mRNA polyadenylation > Cleavage and Polyadenylation Specificity Factor (CPSF) complex

Genes assigned to this bin (1):
- OsKitaake09g090800
